Fructose and mannose metabolism in Paeniglutamicibacter antarcticus W2
Subsystem of EMBL GEMs Paeniglutamicibacter antarcticus W2, a genome-scale metabolic model of Paeniglutamicibacter antarcticus W2. It holds 3 reactions and 1 gene.
The model file names no subsystems; reactions are grouped by the subsystem or pathway that their identifiers have in BiGG, VMH, KEGG or MetaCyc, so a group may be only a fragment of its pathway.

1. D Fructose 1 phosphate D glyceraldehyde 3 phosphate lyase, EC 4.1.2.13
   D-Fructose 1-phosphate <=> Dihydroxyacetone phosphate + D-Glyceraldehyde  (cytosol)

2. L-rhamnose transport via proton symport
   H+ [extracellular space] + L-Rhamnose [extracellular space] => H+ [cytosol] + L-Rhamnose [cytosol]

3. D sorbitol dehydrogenase  D fructose producing, EC 1.1.1.15
   NAD+ + D-Sorbitol => D-Fructose + H+ + NADH  (cytosol)
   Genes: WP_068733163.1